Pathway: Mismatch repair - Entomobacter blattae
KEGG pathway ebla03430
Organism: Entomobacter blattae (Prokaryotes > Bacteria > Alphaproteobacteria > Entomobacter)
Projected from a reference pathway through KEGG orthologs, so not all of it need apply to this organism.
Class: Genetic Information Processing > Replication and repair

[Genes]
* mutS (JGUZn3_12780): DNA mismatch repair protein MutS [K03555]
* mutL (JGUZn3_23120): DNA mismatch repair protein MutL [K03572]
* pcrA (JGUZn3_14420): ATP-dependent DNA helicase PcrA [K03657; EC 5.6.2.4]
* xseA (JGUZn3_04470): Exodeoxyribonuclease 7 large subunit [K03601; EC 3.1.11.6]
* xseB (JGUZn3_23510): Exodeoxyribonuclease 7 small subunit [K03602; EC 3.1.11.6]
* JGUZn3_20700: RecJ OB domain protein [K07462; EC 3.1.-.-]
* JGUZn3_03260: Single-stranded DNA-binding protein [K03111]
* JGUZn3_12020: Single-stranded DNA-binding protein [K03111]
* JGUZn3_21530: Single-stranded DNA-binding protein [K03111]
* dnaE1 (JGUZn3_16800): DNA polymerase III subunit alpha [K02337; EC 2.7.7.7]
* dnaN (JGUZn3_17290): Beta sliding clamp [K02338; EC 2.7.7.7]
* ruvB_2 (JGUZn3_18880): Holliday junction ATP-dependent DNA helicase RuvB [K02343; EC 2.7.7.7]
* JGUZn3_08730: DNA polymerase III, delta subunit [K02340; EC 2.7.7.7]
* JGUZn3_17070: DNA polymerase III, delta subunit [K02341; EC 2.7.7.7]
* dnaQ (JGUZn3_14470): DNA polymerase III subunit epsilon [K02342; EC 2.7.7.7]
* JGUZn3_24140: DNA polymerase III chi subunit, HolC [K02339; EC 2.7.7.7]
* ligA (JGUZn3_01750): DNA ligase [K01972; EC 6.5.1.2]
